Guanine degradation in Sclerurus mexicanus

Class: Purine metabolism. Proteins placed by automatic annotation (unreviewed entries).

Sub-pathway: xanthine from guanine
Step 1 of 1: guanine deaminase (EC 3.5.4.3). Genes: Gda (SCLMEX_R05848, A0A7K8W236)
  guanine + H2O + H(+) = xanthine + NH4(+) [RHEA:14665]
